Organism: Cajanus cajan
Source: PlantRegMap
Method: promoter scan with the factor's binding motif, no further support

Genes with the motif in their promoter (308):
C.cajan_07405, C.cajan_12268, C.cajan_11313, C.cajan_03145, C.cajan_07793, C.cajan_34043, C.cajan_31972, C.cajan_27065, C.cajan_32038, C.cajan_47591, C.cajan_29854, C.cajan_08670, C.cajan_04534, C.cajan_24577, C.cajan_19426, C.cajan_32342, C.cajan_14259, C.cajan_05885, C.cajan_28397, C.cajan_09057, C.cajan_19480, C.cajan_44524, C.cajan_15064, C.cajan_35299, C.cajan_14949,
C.cajan_30766, C.cajan_15572, C.cajan_13834, C.cajan_33591, C.cajan_22829, C.cajan_13777, C.cajan_35788, C.cajan_34750, C.cajan_38827, C.cajan_02740, C.cajan_36227, C.cajan_17939, C.cajan_32785, C.cajan_17756, C.cajan_15504, C.cajan_18451, C.cajan_03393, C.cajan_14174, C.cajan_47666, C.cajan_37968, C.cajan_19393, C.cajan_15073, C.cajan_17790, C.cajan_45721, C.cajan_30839,
C.cajan_24039, C.cajan_05726, C.cajan_30982, C.cajan_28194, C.cajan_28753, C.cajan_05595, C.cajan_42356, C.cajan_02827, C.cajan_45503, C.cajan_07863, C.cajan_30594, C.cajan_05509, C.cajan_07630, C.cajan_34854, C.cajan_30286, C.cajan_01297, C.cajan_16211, C.cajan_30424, C.cajan_13457, C.cajan_28059, C.cajan_15351, C.cajan_32913, C.cajan_06155, C.cajan_02824, C.cajan_04076,
C.cajan_09147, C.cajan_20071, C.cajan_27309, C.cajan_04207, C.cajan_46752, C.cajan_02640, C.cajan_07082, C.cajan_22303, C.cajan_00487, C.cajan_36377, C.cajan_43231, C.cajan_00485, C.cajan_35106, C.cajan_22906, C.cajan_18786, C.cajan_22846, C.cajan_43527, C.cajan_14351, C.cajan_02347, C.cajan_22948, C.cajan_13419, C.cajan_37951, C.cajan_27076, C.cajan_05043, C.cajan_36172,
C.cajan_12312, C.cajan_09238, C.cajan_42803, C.cajan_42313, C.cajan_13008, C.cajan_15287, C.cajan_28942, C.cajan_26285, C.cajan_12283, C.cajan_01237, C.cajan_42533, C.cajan_26114, C.cajan_47122, C.cajan_21083, C.cajan_02367, C.cajan_16775, C.cajan_47536, C.cajan_25865, C.cajan_04293, C.cajan_47484, C.cajan_34161, C.cajan_20003, C.cajan_32167, C.cajan_40683, C.cajan_10380,
C.cajan_06212, C.cajan_28133, C.cajan_38222, C.cajan_09189, C.cajan_29013, C.cajan_33851, C.cajan_23370, C.cajan_13653, C.cajan_24540, C.cajan_00887, C.cajan_13335, C.cajan_31481, C.cajan_08626, C.cajan_09313, C.cajan_03105, C.cajan_36297, C.cajan_13572, C.cajan_43039, C.cajan_33207, C.cajan_25900, C.cajan_47388, C.cajan_22076, C.cajan_28754, C.cajan_20966, C.cajan_22481,
C.cajan_16705, C.cajan_10630, C.cajan_11177, C.cajan_16503, C.cajan_06787, C.cajan_08914, C.cajan_35519, C.cajan_27635, C.cajan_09212, C.cajan_19196, C.cajan_38975, C.cajan_28326, C.cajan_41884, C.cajan_14063, C.cajan_22142, C.cajan_15809, C.cajan_43559, C.cajan_44089, C.cajan_34645, C.cajan_42840, C.cajan_38226, C.cajan_43445, C.cajan_19164, C.cajan_24086, C.cajan_13079,
C.cajan_33778, C.cajan_25249, C.cajan_42430, C.cajan_34869, C.cajan_26721, C.cajan_11679, C.cajan_31872, C.cajan_33401, C.cajan_19752, C.cajan_42211, C.cajan_42449, C.cajan_39855, C.cajan_24119, C.cajan_09764, C.cajan_37684, C.cajan_12783, C.cajan_29344, C.cajan_04943, C.cajan_15331, C.cajan_20735, C.cajan_25543, C.cajan_13402, C.cajan_37039, C.cajan_44499, C.cajan_46829,
C.cajan_37357, C.cajan_31482, C.cajan_07994, C.cajan_15557, C.cajan_06712, C.cajan_43183, C.cajan_36358, C.cajan_15494, C.cajan_13011, C.cajan_22017, C.cajan_28853, C.cajan_17811, C.cajan_21997, C.cajan_08625, C.cajan_26699, C.cajan_29973, C.cajan_39602, C.cajan_46518, C.cajan_11638, C.cajan_16460, C.cajan_09908, C.cajan_31368, C.cajan_06320, C.cajan_13817, C.cajan_29757,
C.cajan_38340, C.cajan_18782, C.cajan_36384, C.cajan_11652, C.cajan_24235, C.cajan_37342, C.cajan_02368, C.cajan_47629, C.cajan_13571, C.cajan_04972, C.cajan_36573, C.cajan_17195, C.cajan_11393, C.cajan_05569, C.cajan_46953, C.cajan_04174, C.cajan_13405, C.cajan_12202, C.cajan_42979, C.cajan_33033, C.cajan_32622, C.cajan_31420, C.cajan_41368, C.cajan_27640, C.cajan_10131,
C.cajan_34062, C.cajan_22918, C.cajan_45145, C.cajan_16566, C.cajan_44346, C.cajan_11990, C.cajan_19771, C.cajan_07425, C.cajan_13330, C.cajan_19193, C.cajan_31706, C.cajan_12707, C.cajan_29832, C.cajan_29419, C.cajan_44968, C.cajan_22511, C.cajan_41363, C.cajan_22479, C.cajan_38224, C.cajan_27009, C.cajan_27649, C.cajan_43475, C.cajan_12012, C.cajan_44851, C.cajan_05838,
C.cajan_23096, C.cajan_04169, C.cajan_39105, C.cajan_41329, C.cajan_23478, C.cajan_41523, C.cajan_44731, C.cajan_30556, C.cajan_45985, C.cajan_00638, C.cajan_14743, C.cajan_22642, C.cajan_26193, C.cajan_23563, C.cajan_10269, C.cajan_28637, C.cajan_02012, C.cajan_08029, C.cajan_34927, C.cajan_11272, C.cajan_43349, C.cajan_07885, C.cajan_29648, C.cajan_32481, C.cajan_23501,
C.cajan_00916, C.cajan_08344, C.cajan_41094, C.cajan_27802, C.cajan_32154, C.cajan_34235, C.cajan_11257, C.cajan_20427

Regulon: C.cajan_08648 targets
